Target: A6ITI1
Organism: Rattus norvegicus (translated from human by orthology)
Evidence: text mining, prediction, high-throughput screens or automatic expansion of pathway diagrams; not curated as such by hand
Identifier: A6ITI1

Text-mined or predicted regulation:
Transcription factors without a cited paper, each regulates transcription of A6ITI1: A0A8I5ZMQ8, A6IHU9, Egr1, Esr1, Fos, Foxa1, Gata3, Hnf4a, Prdm14, Tfap2c [PAZAR, DoRothEA confidence D]